# beta-Lactam resistance - Roseburia hominis
KEGG pathway rho01501
Organism: Roseburia hominis (Prokaryotes > Bacteria > Clostridia > Roseburia)
Derived from the reference map by orthology, which does not show that the pathway is active here.
Class: Human Diseases > Drug resistance: antimicrobial

The beta-lactam antibiotics are the most widely used group of antibiotics, which exert their effect by interfering with the structural crosslinking of peptidoglycans in bacterial cell walls. Over the past decades, a rapid increase in the number of beta-lactam-resistant clinical isolates is observed. Bacterial resistance to beta-lactam antibiotics can be achieved by any of the following strategies: producing inactivating enzymes called beta-lactamases, altering the beta-lactam targets of penicillin-binding proteins (PBPs), reducing transport of beta-lactams into the periplasmic space via changes in porins, and using the mechanisms for exclusion of beta-lactams by way of efflux pumps. Resistance may result from intrinsic properties of organisms, through gene mutations, and through plasmid- and transposon-specified genes.

Interactions and regulation (reference wiring, genes placed by orthology)
* beta-Lactam antibiotics inhibits RHOM_02535 [mrcA] and RHOM_07685 [mrdA].
* beta-Lactam antibiotics indirectly activates RHOM_02995 [oppA] group (RHOM_02995 [oppA], RHOM_02975 [oppB], RHOM_02980 [oppC], RHOM_02985 [oppD], RHOM_02990 [oppF]).
* beta-Lactam antibiotics activates RHOM_15305 [blaR1]/RHOM_11960 [blaR1].
* RHOM_15305 [blaR1]/RHOM_11960 [blaR1] inhibits RHOM_15300 [blaI]/RHOM_11965 [blaI].
* RHOM_02995 [oppA] group indirectly activates RHOM_11420 [nagZ]/RHOM_03780 [nagZ].
* RHOM_11420 [nagZ]/RHOM_03780 [nagZ] indirectly inhibits RHOM_15300 [blaI]/RHOM_11965 [blaI].

Genes
* RHOM_11420: beta-glucosidase-related glycosidase [K01207; EC 3.2.1.52]
* RHOM_03780: glycoside hydrolase family 3 protein [K01207; EC 3.2.1.52]
* RHOM_02995: hypothetical protein [K15580]
* RHOM_02975: hypothetical protein [K15581]
* RHOM_02980: binding-protein-dependent transport systems inner membrane component [K15582]
* RHOM_02985: hypothetical protein [K15583]
* RHOM_02990: oligopeptide/dipeptide ABC transporter, ATPase subunit [K10823]
* RHOM_15305: Beta-lactamase [K02172]
* RHOM_11960: methicillin resistance protein [K02172]
* RHOM_15300: penicillinase repressor [K02171]
* RHOM_11965: hypothetical protein [K02171]
* RHOM_02535: Glycosyltransferase Family 51 candidate bifunctional family GT51 b-glycosyltransferase/PBP transpeptidase (candidate murein polymerase) [K05366; EC 2.4.99.28, 3.4.16.4]
* RHOM_07685: peptidoglycan glycosyltransferase [K05515; EC 3.4.16.4]
